Guanine degradation in Pelagibacterium halotolerans B2

Class: Purine metabolism. Proteins placed by automatic annotation (unreviewed entries).

Sub-pathway: xanthine from guanine
Step 1 of 1: guanine deaminase (EC 3.5.4.3). Genes: KKY_2233 (G4R6S8)
  guanine + H2O + H(+) = xanthine + NH4(+) [RHEA:14665]
